# Cell division > cytokinesis > preprophase microtubule organization

Organism: Solanum lycopersicum
Source: MapMan bin assignment (MapMan store resource 539)

Cell division > cytokinesis > preprophase microtubule organization > microtubule-associated protein (MOR1) (1):
LOC101263666

Cell division > cytokinesis > preprophase microtubule organization > TON1-TRM-PP2A (TTP) preprophase band formation complex (13):
- LOC101244115 (probable serine/threonine-protein phosphatase 2A regulatory subunit B'' subunit TON2)
- LOC101245881 (serine/threonine-protein phosphatase PP2A-5 catalytic subunit)
- LOC101252803 (serine/threonine-protein phosphatase PP2A catalytic subunit)
- LOC101253887 (protein TONNEAU 1a-like)
- LOC101256372 (protein TONNEAU 1a)
- LOC101257003 (serine/threonine-protein phosphatase PP2A catalytic subunit)
- LOC101259540 (serine/threonine-protein phosphatase 2A 65 kDa regulatory subunit A)
- LOC101267244 (protein phosphatase 2A subunit A)
- PP2Ac1 (protein phosphatase 2A catalytic subunit)
- PP2Ac2 (protein phosphatase 2A catalytic subunit)
- Solyc02g089050
- Solyc04g007100
- TRM3/4 (TONNEAU1 recruiting motif 3/4)

Cell division > cytokinesis > preprophase microtubule organization > mitosis division plane protein (TAN1) (1):
- LOC101267071 (probable microtubule-binding protein TANGLED)

Cell division > cytokinesis > preprophase microtubule organization > regulatory protein (CLASP) of microtubule orientation (2):
LOC101260646, LOC101265274

Cell division > cytokinesis > preprophase microtubule organization > microtubule orientation-stabilizing factor (2):
- Solyc04g076540
- LOC101252761 (protein SABRE-like)

Cell division > cytokinesis > preprophase microtubule organization > microtubule-based motor protein (Kinesin-14) (2):
- Solyc12g005250
- LOC101260250 (kinesin-like protein KIN-14N)

Identifier: 13.4.1
Parent bin: Cell division > cytokinesis
Child terms with annotated genes: Cell division > cytokinesis > preprophase microtubule organization > microtubule-associated protein (MOR1) (1); Cell division > cytokinesis > preprophase microtubule organization > TON1-TRM-PP2A (TTP) preprophase band formation complex (13); Cell division > cytokinesis > preprophase microtubule organization > mitosis division plane protein (TAN1) (1); Cell division > cytokinesis > preprophase microtubule organization > regulatory protein (CLASP) of microtubule orientation (2); Cell division > cytokinesis > preprophase microtubule organization > microtubule orientation-stabilizing factor (2); Cell division > cytokinesis > preprophase microtubule organization > microtubule-based motor protein (Kinesin-14) (2)
